Organism: Equus caballus. Proteins placed by automatic annotation (unreviewed entries).

Sub-pathway: phosphatidylcholine from phosphocholine
Step 1 of 2: choline-phosphate cytidylyltransferase (EC 2.7.7.15). Genes: PCYT1A (F6QMX1), PCYT1B (F6YJJ8)
  phosphocholine + CTP + H(+) = CDP-choline + diphosphate [RHEA:18997]

Not placed at a step:
Member: phosphatidylethanolamine N-methyltransferase (EC 2.1.1.17); phosphatidyl-N-methylethanolamine N-methyltransferase (EC 2.1.1.71). Genes: PEMT (F6W7L8)
  a 1,2-diacyl-sn-glycero-3-phosphoethanolamine + S-adenosyl-L-methionine = a 1,2-diacyl-sn-glycero-3-phospho-N-methylethanolamine + S-adenosyl-L-homocysteine + H(+) [RHEA:11164]
  a 1,2-diacyl-sn-glycero-3-phospho-N-methylethanolamine + S-adenosyl-L-methionine = a 1,2-diacyl-sn-glycero-3-phospho-N,N-dimethylethanolamine + S-adenosyl-L-homocysteine + H(+) [RHEA:32735]
  a 1,2-diacyl-sn-glycero-3-phospho-N,N-dimethylethanolamine + S-adenosyl-L-methionine = a 1,2-diacyl-sn-glycero-3-phosphocholine + S-adenosyl-L-homocysteine + H(+) [RHEA:32739]
  1,2-di-(9Z,12Z-octadecadienoyl)-sn-glycero-3-phospho-N,N-dimethylethanolamine + S-adenosyl-L-methionine = 1,2-di-(9Z,12Z-octadecadienoyl)-sn-glycero-3-phosphocholine + S-adenosyl-L-homocysteine + H(+) [RHEA:70747]
  1-hexadecanoyl-2-(4Z,7Z,10Z,13Z,16Z,19Z-docosahexaenoyl)-sn-glycero-3-phospho-N-methylethanolamine + S-adenosyl-L-methionine = 1-hexadecanoyl-2-(4Z,7Z,10Z,13Z,16Z,19Z-docosahexaenoyl)-sn-glycero-3-phospho-N,N-dimethylethanolamine + S-adenosyl-L-homocysteine + H(+) [RHEA:70767]
  1,2-di-(9Z,12Z,15Z-octadecatrienoyl)-sn-glycero-3-phospho-N,N-dimethylethanolamine + S-adenosyl-L-methionine = 1,2-di-(9Z,12Z,15Z-octadecatrienoyl)-sn-glycero-3-phosphocholine + S-adenosyl-L-homocysteine + H(+) [RHEA:70759]
  1,2-di-(9Z-octadecenoyl)-sn-glycero-3-phosphoethanolamine + S-adenosyl-L-methionine = 1,2-di-(9Z-octadecenoyl)-sn-glycero-3-phospho-N-methylethanolamine + S-adenosyl-L-homocysteine + H(+) [RHEA:70619]
  1,2-di-(9Z,12Z-octadecadienoyl)-sn-glycero-3-phosphoethanolamine + S-adenosyl-L-methionine = 1,2-di-(9Z,12Z-octadecadienoyl)-sn-glycero-3-phospho-N-methylethanolamine + S-adenosyl-L-homocysteine + H(+) [RHEA:70739]
  1,2-di-(9Z,12Z-octadecadienoyl)-sn-glycero-3-phospho-N-methylethanolamine + S-adenosyl-L-methionine = 1,2-di-(9Z,12Z-octadecadienoyl)-sn-glycero-3-phospho-N,N-dimethylethanolamine + S-adenosyl-L-homocysteine + H(+) [RHEA:70743]
  1,2-di-(9Z-octadecenoyl)-sn-glycero-3-phospho-N-methylethanolamine + S-adenosyl-L-methionine = 1,2-di-(9Z-octadecenoyl)-sn-glycero-3-phospho-N,N-dimethylethanolamine + S-adenosyl-L-homocysteine + H(+) [RHEA:46112]
  1,2-di-(9Z,12Z,15Z-octadecatrienoyl)-sn-glycero-3-phosphoethanolamine + S-adenosyl-L-methionine = 1,2-di-(9Z,12Z,15Z-octadecatrienoyl)-sn-glycero-3-phospho-N-methylethanolamine + S-adenosyl-L-homocysteine + H(+) [RHEA:70751]
  1-hexadecanoyl-2-(4Z,7Z,10Z,13Z,16Z,19Z-docosahexaenoyl)-sn-glycero-3-phosphoethanolamine + S-adenosyl-L-methionine = 1-hexadecanoyl-2-(4Z,7Z,10Z,13Z,16Z,19Z-docosahexaenoyl)-sn-glycero-3-phospho-N-methylethanolamine + S-adenosyl-L-homocysteine + H(+) [RHEA:70763]
  1,2-di-(9Z,12Z,15Z-octadecatrienoyl)-sn-glycero-3-phospho-N-methylethanolamine + S-adenosyl-L-methionine = 1,2-di-(9Z,12Z,15Z-octadecatrienoyl)-sn-glycero-3-phospho-N,N-dimethylethanolamine + S-adenosyl-L-homocysteine + H(+) [RHEA:70755]
  1,2-di-(9Z-octadecenoyl)-sn-glycero-3-phospho-N,N-dimethylethanolamine + S-adenosyl-L-methionine = 1,2-di-(9Z-octadecenoyl)-sn-glycero-3-phosphocholine + S-adenosyl-L-homocysteine + H(+) [RHEA:70623]
  1-hexadecanoyl-2-(4Z,7Z,10Z,13Z,16Z,19Z-docosahexaenoyl)-sn-glycero-3-phospho-N,N-dimethylethanolamine + S-adenosyl-L-methionine = 1-hexadecanoyl-2-(4Z,7Z,10Z,13Z,16Z,19Z-docosahexaenoyl)-sn-glycero-3-phosphocholine + S-adenosyl-L-homocysteine + H(+) [RHEA:70771]
Member: phosphatidylethanolamine N-methyltransferase (EC 2.1.1.17); phosphatidyl-N-methylethanolamine N-methyltransferase (EC 2.1.1.71). Genes: PEMT (A0A3Q2LSR9)
  a 1,2-diacyl-sn-glycero-3-phosphoethanolamine + S-adenosyl-L-methionine = a 1,2-diacyl-sn-glycero-3-phospho-N-methylethanolamine + S-adenosyl-L-homocysteine + H(+) [RHEA:11164]
  a 1,2-diacyl-sn-glycero-3-phospho-N-methylethanolamine + S-adenosyl-L-methionine = a 1,2-diacyl-sn-glycero-3-phospho-N,N-dimethylethanolamine + S-adenosyl-L-homocysteine + H(+) [RHEA:32735]
  a 1,2-diacyl-sn-glycero-3-phospho-N,N-dimethylethanolamine + S-adenosyl-L-methionine = a 1,2-diacyl-sn-glycero-3-phosphocholine + S-adenosyl-L-homocysteine + H(+) [RHEA:32739]
  1,2-di-(9Z,12Z,15Z-octadecatrienoyl)-sn-glycero-3-phospho-N-methylethanolamine + S-adenosyl-L-methionine = 1,2-di-(9Z,12Z,15Z-octadecatrienoyl)-sn-glycero-3-phospho-N,N-dimethylethanolamine + S-adenosyl-L-homocysteine + H(+) [RHEA:70755]
  1,2-di-(9Z,12Z-octadecadienoyl)-sn-glycero-3-phospho-N,N-dimethylethanolamine + S-adenosyl-L-methionine = 1,2-di-(9Z,12Z-octadecadienoyl)-sn-glycero-3-phosphocholine + S-adenosyl-L-homocysteine + H(+) [RHEA:70747]
  1,2-di-(9Z,12Z,15Z-octadecatrienoyl)-sn-glycero-3-phosphoethanolamine + S-adenosyl-L-methionine = 1,2-di-(9Z,12Z,15Z-octadecatrienoyl)-sn-glycero-3-phospho-N-methylethanolamine + S-adenosyl-L-homocysteine + H(+) [RHEA:70751]
  1,2-di-(9Z,12Z-octadecadienoyl)-sn-glycero-3-phospho-N-methylethanolamine + S-adenosyl-L-methionine = 1,2-di-(9Z,12Z-octadecadienoyl)-sn-glycero-3-phospho-N,N-dimethylethanolamine + S-adenosyl-L-homocysteine + H(+) [RHEA:70743]
  1,2-di-(9Z,12Z,15Z-octadecatrienoyl)-sn-glycero-3-phospho-N,N-dimethylethanolamine + S-adenosyl-L-methionine = 1,2-di-(9Z,12Z,15Z-octadecatrienoyl)-sn-glycero-3-phosphocholine + S-adenosyl-L-homocysteine + H(+) [RHEA:70759]
  1-hexadecanoyl-2-(4Z,7Z,10Z,13Z,16Z,19Z-docosahexaenoyl)-sn-glycero-3-phospho-N-methylethanolamine + S-adenosyl-L-methionine = 1-hexadecanoyl-2-(4Z,7Z,10Z,13Z,16Z,19Z-docosahexaenoyl)-sn-glycero-3-phospho-N,N-dimethylethanolamine + S-adenosyl-L-homocysteine + H(+) [RHEA:70767]
  1,2-di-(9Z-octadecenoyl)-sn-glycero-3-phospho-N,N-dimethylethanolamine + S-adenosyl-L-methionine = 1,2-di-(9Z-octadecenoyl)-sn-glycero-3-phosphocholine + S-adenosyl-L-homocysteine + H(+) [RHEA:70623]
  1-hexadecanoyl-2-(4Z,7Z,10Z,13Z,16Z,19Z-docosahexaenoyl)-sn-glycero-3-phosphoethanolamine + S-adenosyl-L-methionine = 1-hexadecanoyl-2-(4Z,7Z,10Z,13Z,16Z,19Z-docosahexaenoyl)-sn-glycero-3-phospho-N-methylethanolamine + S-adenosyl-L-homocysteine + H(+) [RHEA:70763]
  1,2-di-(9Z-octadecenoyl)-sn-glycero-3-phosphoethanolamine + S-adenosyl-L-methionine = 1,2-di-(9Z-octadecenoyl)-sn-glycero-3-phospho-N-methylethanolamine + S-adenosyl-L-homocysteine + H(+) [RHEA:70619]
  1-hexadecanoyl-2-(4Z,7Z,10Z,13Z,16Z,19Z-docosahexaenoyl)-sn-glycero-3-phospho-N,N-dimethylethanolamine + S-adenosyl-L-methionine = 1-hexadecanoyl-2-(4Z,7Z,10Z,13Z,16Z,19Z-docosahexaenoyl)-sn-glycero-3-phosphocholine + S-adenosyl-L-homocysteine + H(+) [RHEA:70771]
  1,2-di-(9Z-octadecenoyl)-sn-glycero-3-phospho-N-methylethanolamine + S-adenosyl-L-methionine = 1,2-di-(9Z-octadecenoyl)-sn-glycero-3-phospho-N,N-dimethylethanolamine + S-adenosyl-L-homocysteine + H(+) [RHEA:46112]
  1,2-di-(9Z,12Z-octadecadienoyl)-sn-glycero-3-phosphoethanolamine + S-adenosyl-L-methionine = 1,2-di-(9Z,12Z-octadecadienoyl)-sn-glycero-3-phospho-N-methylethanolamine + S-adenosyl-L-homocysteine + H(+) [RHEA:70739]
Member: phosphatidylethanolamine N-methyltransferase (EC 2.1.1.17); phosphatidyl-N-methylethanolamine N-methyltransferase (EC 2.1.1.71). Genes: PEMT (A0A5F5Q0R1)
  a 1,2-diacyl-sn-glycero-3-phosphoethanolamine + S-adenosyl-L-methionine = a 1,2-diacyl-sn-glycero-3-phospho-N-methylethanolamine + S-adenosyl-L-homocysteine + H(+) [RHEA:11164]
  a 1,2-diacyl-sn-glycero-3-phospho-N-methylethanolamine + S-adenosyl-L-methionine = a 1,2-diacyl-sn-glycero-3-phospho-N,N-dimethylethanolamine + S-adenosyl-L-homocysteine + H(+) [RHEA:32735]
  a 1,2-diacyl-sn-glycero-3-phospho-N,N-dimethylethanolamine + S-adenosyl-L-methionine = a 1,2-diacyl-sn-glycero-3-phosphocholine + S-adenosyl-L-homocysteine + H(+) [RHEA:32739]
  1-hexadecanoyl-2-(4Z,7Z,10Z,13Z,16Z,19Z-docosahexaenoyl)-sn-glycero-3-phospho-N,N-dimethylethanolamine + S-adenosyl-L-methionine = 1-hexadecanoyl-2-(4Z,7Z,10Z,13Z,16Z,19Z-docosahexaenoyl)-sn-glycero-3-phosphocholine + S-adenosyl-L-homocysteine + H(+) [RHEA:70771]
  1,2-di-(9Z,12Z-octadecadienoyl)-sn-glycero-3-phosphoethanolamine + S-adenosyl-L-methionine = 1,2-di-(9Z,12Z-octadecadienoyl)-sn-glycero-3-phospho-N-methylethanolamine + S-adenosyl-L-homocysteine + H(+) [RHEA:70739]
  1,2-di-(9Z,12Z,15Z-octadecatrienoyl)-sn-glycero-3-phosphoethanolamine + S-adenosyl-L-methionine = 1,2-di-(9Z,12Z,15Z-octadecatrienoyl)-sn-glycero-3-phospho-N-methylethanolamine + S-adenosyl-L-homocysteine + H(+) [RHEA:70751]
  1,2-di-(9Z-octadecenoyl)-sn-glycero-3-phospho-N,N-dimethylethanolamine + S-adenosyl-L-methionine = 1,2-di-(9Z-octadecenoyl)-sn-glycero-3-phosphocholine + S-adenosyl-L-homocysteine + H(+) [RHEA:70623]
  1,2-di-(9Z-octadecenoyl)-sn-glycero-3-phosphoethanolamine + S-adenosyl-L-methionine = 1,2-di-(9Z-octadecenoyl)-sn-glycero-3-phospho-N-methylethanolamine + S-adenosyl-L-homocysteine + H(+) [RHEA:70619]
  1,2-di-(9Z,12Z,15Z-octadecatrienoyl)-sn-glycero-3-phospho-N-methylethanolamine + S-adenosyl-L-methionine = 1,2-di-(9Z,12Z,15Z-octadecatrienoyl)-sn-glycero-3-phospho-N,N-dimethylethanolamine + S-adenosyl-L-homocysteine + H(+) [RHEA:70755]
  1-hexadecanoyl-2-(4Z,7Z,10Z,13Z,16Z,19Z-docosahexaenoyl)-sn-glycero-3-phosphoethanolamine + S-adenosyl-L-methionine = 1-hexadecanoyl-2-(4Z,7Z,10Z,13Z,16Z,19Z-docosahexaenoyl)-sn-glycero-3-phospho-N-methylethanolamine + S-adenosyl-L-homocysteine + H(+) [RHEA:70763]
  1,2-di-(9Z-octadecenoyl)-sn-glycero-3-phospho-N-methylethanolamine + S-adenosyl-L-methionine = 1,2-di-(9Z-octadecenoyl)-sn-glycero-3-phospho-N,N-dimethylethanolamine + S-adenosyl-L-homocysteine + H(+) [RHEA:46112]
  1-hexadecanoyl-2-(4Z,7Z,10Z,13Z,16Z,19Z-docosahexaenoyl)-sn-glycero-3-phospho-N-methylethanolamine + S-adenosyl-L-methionine = 1-hexadecanoyl-2-(4Z,7Z,10Z,13Z,16Z,19Z-docosahexaenoyl)-sn-glycero-3-phospho-N,N-dimethylethanolamine + S-adenosyl-L-homocysteine + H(+) [RHEA:70767]
  1,2-di-(9Z,12Z,15Z-octadecatrienoyl)-sn-glycero-3-phospho-N,N-dimethylethanolamine + S-adenosyl-L-methionine = 1,2-di-(9Z,12Z,15Z-octadecatrienoyl)-sn-glycero-3-phosphocholine + S-adenosyl-L-homocysteine + H(+) [RHEA:70759]
  1,2-di-(9Z,12Z-octadecadienoyl)-sn-glycero-3-phospho-N-methylethanolamine + S-adenosyl-L-methionine = 1,2-di-(9Z,12Z-octadecadienoyl)-sn-glycero-3-phospho-N,N-dimethylethanolamine + S-adenosyl-L-homocysteine + H(+) [RHEA:70743]
  1,2-di-(9Z,12Z-octadecadienoyl)-sn-glycero-3-phospho-N,N-dimethylethanolamine + S-adenosyl-L-methionine = 1,2-di-(9Z,12Z-octadecadienoyl)-sn-glycero-3-phosphocholine + S-adenosyl-L-homocysteine + H(+) [RHEA:70747]

Pathway: phosphatidylcholine biosynthesis (phospholipid metabolism) in Equus caballus.
